Organism: Mycolicibacterium rhodesiae NBB3. Proteins placed by automatic annotation (unreviewed entries).

Sub-pathway: carbamoyl phosphate from L-arginine
Step 1 of 2: arginine deiminase (EC 3.5.3.6). Genes: arcA (MycrhN_0721, G8RPJ0), arcA (MycrhN_3387, G8RQY5)
  L-arginine + H2O = L-citrulline + NH4(+) [RHEA:19597]

Pathway: L-arginine degradation via ADI pathway (amino-acid degradation) in Mycolicibacterium rhodesiae NBB3.
